Organism: Clostridium uliginosum. Proteins placed by automatic annotation (unreviewed entries).

Sub-pathway: D-ribose 5-phosphate from beta-D-ribopyranose
Step 1 of 2: D-ribose pyranase (EC 5.4.99.62). Genes: rbsD (SAMN05421842_1544, A0A1I1SKQ4)
  beta-D-ribopyranose = beta-D-ribofuranose [RHEA:25432]
Step 2 of 2: ribokinase (EC 2.7.1.15). Genes: rbsK (SAMN05421842_1389, A0A1I1S0G5), rbsK (SAMN05421842_1543, A0A1I1SKN7)
  D-ribose + ATP = D-ribose 5-phosphate + ADP + H(+) [RHEA:13697]

Pathway: D-ribose degradation (carbohydrate metabolism) in Clostridium uliginosum.
